Organism: Kribbella sandramycini. Proteins placed by automatic annotation (unreviewed entries).

Sub-pathway: CDP-diacylglycerol from sn-glycerol 3-phosphate
Step 3 of 3: phosphatidate cytidylyltransferase (EC 2.7.7.41). Genes: HPO96_25930 (A0A7Y4L595)
  a 1,2-diacyl-sn-glycero-3-phosphate + CTP + H(+) = a CDP-1,2-diacyl-sn-glycerol + diphosphate [RHEA:16229]

Pathway: CDP-diacylglycerol biosynthesis (phospholipid metabolism) in Kribbella sandramycini.
